Pathway: Sesquiterpenoid and triterpenoid biosynthesis - Planctellipticum variicoloris
KEGG pathway pvar00909
Organism: Planctellipticum variicoloris (Prokaryotes > Bacteria > Planctomycetota > Planctellipticum)
Projected from a reference pathway through KEGG orthologs, so not all of it need apply to this organism.
Class: Metabolism > Metabolism of terpenoids and polyketides

## Reactions
* Squalene <=> Diploptene (R07322, EC 5.4.99.17). Catalysed by squalene-hopene/tetraprenyl-beta-curcumene cyclase: SH412_001918, SH412_002047.
* Squalene => Diplopterol. Squalene + H2O <=> Diplopterol (R07323, EC 4.2.1.129). Catalysed by squalene-hopene/tetraprenyl-beta-curcumene cyclase: SH412_001918, SH412_002047.
